GDP-alpha-D-mannose biosynthesis in Tuber borchii

Class: Nucleotide-sugar biosynthesis. Proteins placed by automatic annotation (unreviewed entries).

Sub-pathway: alpha-D-mannose 1-phosphate from D-fructose 6-phosphate
Step 1 of 2: mannose-6-phosphate isomerase (EC 5.3.1.8). Genes: B9Z19DRAFT_1048459 (A0A2T6ZSM6)
  D-mannose 6-phosphate = D-fructose 6-phosphate [RHEA:12356]
Step 2 of 2: phosphomannomutase (EC 5.4.2.8). Genes: B9Z19DRAFT_1095513 (A0A2T6ZCR5)
  alpha-D-mannose 1-phosphate = D-mannose 6-phosphate [RHEA:11140]

Sub-pathway: GDP-alpha-D-mannose from alpha-D-mannose 1-phosphate (GTP route)
Step 1 of 1: mannose-1-phosphate guanylyltransferase (EC 2.7.7.13). Genes: B9Z19DRAFT_1089408 (A0A2T6ZK68), B9Z19DRAFT_1084380 (A0A2T6ZS00)
  alpha-D-mannose 1-phosphate + GTP + H(+) = GDP-alpha-D-mannose + diphosphate [RHEA:15229]
